L-homocysteine biosynthesis in Microbacterium mangrovi

Class: Amino-acid biosynthesis. Proteins placed by automatic annotation (unreviewed entries).

Sub-pathway: L-homocysteine from S-adenosyl-L-homocysteine
Step 1 of 1: adenosylhomocysteinase (EC 3.13.2.1). Genes: ahcY (LK09_08660, A0A0B2ABB4)
  S-adenosyl-L-homocysteine + H2O = L-homocysteine + adenosine [RHEA:21708]
